One subsystem of Path2Models BMID000000141432, a genome-scale metabolic model of Cyanidioschyzon merolae strain 10D: 7 reactions and 6 genes.
The model assigns no subsystems; reactions are grouped by the KEGG pathway of their KEGG reaction, so a group may be only a fragment of its pathway. Arrows are two-way because the pipeline did not curate directions.

1. L-Glutamate:ammonia ligase (ADP-forming), EC 6.3.1.2
   H(+) + L-glutamine zwitterion + ADP + phosphate ⇌ NH4(+) + ATP + L-glutamate  (intracellular)
   Genes: CYME_CMI233C

2. L-glutamate:NAD+ oxidoreductase (deaminating), EC 1.4.1.2, 1.4.1.3, 1.4.1.4
   H2O + NAD(+) + L-glutamate ⇌ H(+) + NADH(2-) + NH4(+) + 2-oxoglutarate  (intracellular)
   Genes: CYME_CML049C or CYME_CMM119C

3. L-Glutamate:NADP+ oxidoreductase (deaminating), EC 1.4.1.13, 1.4.1.2, 1.4.1.3, 1.4.1.4
   H2O + NADP(+) + L-glutamate ⇌ H(+) + NH4(+) + 2-oxoglutarate + NADPH  (intracellular)
   Genes: CYME_CML049C or CYME_CMM119C

4. L-glutamate:ferredoxin oxidoreductase (transaminating), EC 1.4.7.1
   2 H(+) + 2 reduced ferredoxin + 2-oxoglutarate + L-glutamine zwitterion ⇌ 2 oxidized ferredoxin + 2 L-glutamate  (intracellular)
   Genes: gltB

5. L-glutamate:NAD+ oxidoreductase (transaminating), EC 1.4.1.14
   H(+) + NADH(2-) + 2-oxoglutarate + L-glutamine zwitterion ⇌ NAD(+) + 2 L-glutamate  (intracellular)
   Genes: CYME_CML049C or CYME_CMM119C

6. L-Glutamate:NADP+ oxidoreductase (transaminating), EC 1.4.1.13
   H(+) + 2-oxoglutarate + L-glutamine zwitterion + NADPH ⇌ NADP(+) + 2 L-glutamate  (intracellular)
   Genes: CYME_CML049C or CYME_CMM119C

7. carbonate hydro-lyase (carbon-dioxide-forming), EC 1.6.5.4, 4.2.1.1
   H(+) + bicarbonate ⇌ CO(2) + H2O  (intracellular)
   Genes: CYME_CMI270C or CYME_CMT416C

Subsystem: Nitrogen metabolism